Ribosome - Ilumatobacter coccineus
KEGG pathway aym03010
Organism: Ilumatobacter coccineus (Prokaryotes > Bacteria > Actinomycetota > Ilumatobacter)
Projected from a reference pathway through KEGG orthologs, so not all of it need apply to this organism.
Only part of this genome's gene assignments is listed here.
Class: Genetic Information Processing > Translation

Genes:
* YM304_r0060: 16S ribosomal RNA [K01977]
* rplA (YM304_07900): large subunit ribosomal protein L1 [K02863]
* rplJ (YM304_07930): large subunit ribosomal protein L10 [K02864]
* rplK (YM304_07890): large subunit ribosomal protein L11 [K02867]
* rplN (YM304_08350): large subunit ribosomal protein L14 [K02874]
* rplO (YM304_08440): large subunit ribosomal protein L15 [K02876]
* rplP (YM304_08320): large subunit ribosomal protein L16 [K02878]
* rplQ (YM304_08760): large subunit ribosomal protein L17 [K02879]
* rplR (YM304_08410): large subunit ribosomal protein L18 [K02881]
* rplT (YM304_20670): large subunit ribosomal protein L20 [K02887]
* rplU (YM304_18460): large subunit ribosomal protein L21 [K02888]
* rplV (YM304_08300): large subunit ribosomal protein L22 [K02890]
* rplW (YM304_08270): large subunit ribosomal protein L23 [K02892]
* rplX (YM304_08360): large subunit ribosomal protein L24 [K02895]
* rplY (YM304_33100): large subunit ribosomal protein L25 [K02897]
* rpmA (YM304_18470): large subunit ribosomal protein L27 [K02899]
* rpmB (YM304_18500): large subunit ribosomal protein L28 [K02902]
* rpmC (YM304_08330): large subunit ribosomal protein L29 [K02904]
* rplC (YM304_08250): large subunit ribosomal protein L3 [K02906]
* rpmD (YM304_08430): large subunit ribosomal protein L30 [K02907]
* rpmE (YM304_10420): large subunit ribosomal protein L31 [K02909]
* rpmE2 (YM304_39550): large subunit ribosomal protein L31 [K02909]
* rpmF (YM304_18640): large subunit ribosomal protein L32 [K02911]
* rpmG (YM304_07860): large subunit ribosomal protein L33 [K02913]
* rpmG (YM304_39540): large subunit ribosomal protein L33 [K02913]
* rpmH (YM304_42910): large subunit ribosomal protein L34 [K02914]
* rpmI (YM304_20660): large subunit ribosomal protein L35 [K02916]
* rpmJ (YM304_08710): large subunit ribosomal protein L36 [K02919]
* rplD (YM304_08260): large subunit ribosomal protein L4 [K02926]
* rplE (YM304_08370): large subunit ribosomal protein L5 [K02931]
* rplL (YM304_07940): large subunit ribosomal protein L7/L12 [K02935]
* rplI (YM304_42610): large subunit ribosomal protein L9 [K02939]
* rpsA (YM304_21410): small subunit ribosomal protein S1 [K02945]
* rpsK (YM304_08730): small subunit ribosomal protein S11 [K02948]
* rpsL (YM304_08090): small subunit ribosomal protein S12 [K02950]
* rpsM (YM304_08720): small subunit ribosomal protein S13 [K02952]
* rpsN (YM304_08380): small subunit ribosomal protein S14 [K02954]
* rpsO (YM304_16070): small subunit ribosomal protein S15 [K02956]
* rpsP (YM304_18730): small subunit ribosomal protein S16 [K02959]
* rpsQ (YM304_08340): small subunit ribosomal protein S17 [K02961]
* rpsR (YM304_42620): small subunit ribosomal protein S18 [K02963]
* rpsS (YM304_08290): small subunit ribosomal protein S19 [K02965]
* rpsB (YM304_27490): small subunit ribosomal protein S2 [K02967]
* rpsC (YM304_08310): small subunit ribosomal protein S3 [K02982]
* rpsD (YM304_08740): small subunit ribosomal protein S4 [K02986]
* rpsE (YM304_08420): small subunit ribosomal protein S5 [K02988]
* rpsF (YM304_42640): small subunit ribosomal protein S6 [K02990]
* rpsG (YM304_08100): small subunit ribosomal protein S7 [K02992]
* rpsH (YM304_08390): small subunit ribosomal protein S8 [K02994]
* rpsI (YM304_08810): small subunit ribosomal protein S9 [K02996]
